Organism: Trochodendron aralioides
Source: MapMan bin assignment (PLAZA 5.0)

Outer envelope insertion system (2):
TAR623G1398, TAR625G0581

Outer envelope TOC system (14):
TAR628G1239, TAR636G1806, TAR625G0694, TAR362G0539, TAR383G0585, TAR623G1400, TAR374G1119, TAR383G0153, TAR626G1496, TAR376G0990, TAR636G1057, TAR636G2607, TAR633G2337, TAR375G1110

Inner envelope TIC system (24):
TAR362G0375, TAR369G0201, TAR374G0966, TAR374G1511, TAR374G1626, TAR381G0816, TAR383G0379, TAR383G0906, TAR622G1224, TAR623G0382, TAR623G1445, TAR624G1089, TAR624G1267, TAR625G0260, TAR625G0345, TAR626G1257, TAR627G0133, TAR628G0976, TAR628G1306, TAR629G1193, TAR629G3257, TAR633G1337, TAR633G1736, TAR633G2799

Inner envelope Sec2 post-import insertion system (3):
TAR374G1157, TAR628G0124, TAR633G1479

Thylakoid membrane Sec1 system (4):
TAR636G0596, TAR633G2711, TAR625G0312, TAR636G0682

Thylakoid membrane Tat system (6):
TAR362G1272, TAR365G1136, TAR374G0638, TAR622G1294, TAR633G0732, TAR636G3226

Thylakoid membrane SRP insertion system (11):
TAR369G1154, TAR625G1003, TAR383G0918, TAR624G0120, TAR623G0952, TAR626G0063, TAR374G0147, TAR626G0743, TAR371G0434, TAR381G0286, TAR623G0908

MapMan bin: Protein translocation > chloroplast
Identifier: 23.1
Parent bin: Protein translocation
Child terms with annotated genes: Protein translocation > chloroplast > outer envelope insertion system (2); Protein translocation > chloroplast > outer envelope TOC translocation system (14); Protein translocation > chloroplast > inner envelope TIC translocation system (24); Protein translocation > chloroplast > inner envelope Sec2 post-import insertion system (3); Protein translocation > chloroplast > thylakoid membrane Sec1 translocation system (4); Protein translocation > chloroplast > thylakoid membrane Tat translocation system (6); Protein translocation > chloroplast > thylakoid membrane SRP insertion system (11)
